1,4-dihydroxy-2-naphthoate biosynthesis in Protaetiibacter larvae

Class: Quinol/quinone metabolism. Proteins placed by automatic annotation (unreviewed entries).

Sub-pathway: 1,4-dihydroxy-2-naphthoate from chorismate
Step 2 of 7: 2-succinyl-5-enolpyruvyl-6-hydroxy-3-cyclohexene-1-carboxylic-acid synthase (EC 2.2.1.9). Genes: menD (FLP23_01565, A0A5C1Y7F7)
  isochorismate + 2-oxoglutarate + H(+) = 5-enolpyruvoyl-6-hydroxy-2-succinyl-cyclohex-3-ene-1-carboxylate + CO2 [RHEA:25593]
Step 4 of 7: o-succinylbenzoate synthase (EC 4.2.1.113). Genes: menC (FLP23_01605, A0A5C1Y6J3)
  (1R,6R)-6-hydroxy-2-succinyl-cyclohexa-2,4-diene-1-carboxylate = 2-succinylbenzoate + H2O [RHEA:10196]
Step 6 of 7: 1,4-dihydroxy-2-naphthoyl-CoA synthase (EC 4.1.3.36). Genes: menB (FLP23_01590, A0A5C1Y7D8)
  2-succinylbenzoyl-CoA + H(+) = 1,4-dihydroxy-2-naphthoyl-CoA + H2O [RHEA:26562]
